superpathway of carotenoid biosynthesis in plants

Organism: Camptotheca acuminata
Source: CacuminataCyc enzyme list, placed on PMN pathways by enzyme name (computationally predicted pathway/genome database)

Reactions in order:
[trans-lycopene biosynthesis II (oxygenic phototrophs and green sulfur bacteria)]
1. 2 geranylgeranyl diphosphate => prephytoene diphosphate + diphosphate (EC 2.5.1.32; 2.5.1.32-RXN)
   no enzyme is linked to this step in the database
2. prephytoene diphosphate => 15-cis-phytoene + diphosphate (EC 2.5.1.32; RXNARA-8002)
   no enzyme is linked to this step in the database
3. 15-cis-phytoene + a plastoquinone => 15,9'-di-cis-phytofluene + a plastoquinol (RXN-12243)
   enzyme: 15-cis phytoene desaturase, encoded by CACGENE18070, CACGENE00881
4. 15,9'-di-cis-phytofluene + a plastoquinone => 9,15,9'-tri-cis-ζ-carotene + a plastoquinol (RXN-12244)
   enzyme: 15-cis phytoene desaturase, encoded by CACGENE18070, CACGENE00881
5. 9,15,9'-tri-cis-ζ-carotene <=> 9,9'-di-cis-ζ-carotene (EC 5.2.1.12; RXN-11354; spontaneous)
   enzyme: zeta-carotene isomerase, encoded by CACGENE12592
6. 9,9'-di-cis-ζ-carotene + an electron-transfer quinone => 7,9,9'-cis-neurosporene + an electron-transfer quinol (RXN-11356)
   no enzyme is linked to this step in the database
7. 7,9,9'-cis-neurosporene + an electron-transfer quinone => prolycopene + an electron-transfer quinol (RXN-11357)
   no enzyme is linked to this step in the database
8. prolycopene => all-trans-lycopene (EC 5.2.1.13; RXN-8042)
   enzyme: prolycopene isomerase, encoded by CACGENE08864, CACGENE04967
[β-carotene biosynthesis]
9. all-trans-lycopene => γ-carotene (EC 5.5.1.19; RXN1F-150)
10. γ-carotene => β-carotene (EC 5.5.1.19; RXN1F-151)
[zeaxanthin biosynthesis]
11. β-carotene + dioxygen + 2 reduced ferredoxin [iron-sulfur] cluster + 2 H+ => β-cryptoxanthin + H2O + 2 oxidized ferredoxin [iron-sulfur] cluster (EC 1.14.99.-; RXN-8025)
   enzyme: Beta-carotene 3-hydroxylase, encoded by CACGENE14830, CACGENE00272
12. β-cryptoxanthin + dioxygen + 2 reduced ferredoxin [iron-sulfur] cluster + 2 H+ => zeaxanthin + H2O + 2 oxidized ferredoxin [iron-sulfur] cluster (EC 1.14.99.-; RXN-8026)
   no enzyme is linked to this step in the database
[violaxanthin, antheraxanthin and zeaxanthin interconversion]
13. H+ + antheraxanthin + L-ascorbate => zeaxanthin + dehydroascorbate + H2O (EC 1.10.99.3; RXN-7985)
   enzyme: Violaxanthin de-epoxidase, encoded by CACGENE14251, CACGENE05885
   follows step 14
14. zeaxanthin + 2 reduced ferredoxin [iron-sulfur] cluster + 2 H+ + dioxygen => antheraxanthin + 2 oxidized ferredoxin [iron-sulfur] cluster + H2O (EC 1.14.13.90; RXN-7978)
   enzyme: Zeaxanthin epoxidase, encoded by CACGENE27725, CACGENE01446, CACGENE21801, CACGENE22141
15. H+ + violaxanthin + L-ascorbate => antheraxanthin + dehydroascorbate + H2O (EC 1.10.99.3; RXN-7984)
   enzyme: Violaxanthin de-epoxidase, encoded by CACGENE14251, CACGENE05885
   follows step 16
16. antheraxanthin + 2 reduced ferredoxin [iron-sulfur] cluster + 2 H+ + dioxygen => violaxanthin + 2 oxidized ferredoxin [iron-sulfur] cluster + H2O (EC 1.14.13.90; RXN-7979)
   no enzyme is linked to this step in the database
   follows step 14
[α-carotene biosynthesis]
17. all-trans-lycopene => δ-carotene (EC 5.5.1.18; RXN1F-147)
[lutein biosynthesis]
18. δ-carotene => α-carotene (EC 5.5.1.19; RXN1F-148)
19. H+ + α-carotene + NADPH + dioxygen => zeinoxanthin + NADP+ + H2O (EC 1.14.99; RXN-5961)
20. zeinoxanthin + a reduced [NADPH-hemoprotein reductase] + dioxygen => lutein + an oxidized [NADPH-hemoprotein reductase] + H2O (EC 1.14.14.158; RXN-5962)

Genes (13): CACGENE18070, CACGENE00881, CACGENE12592, CACGENE08864, CACGENE04967, CACGENE14830, CACGENE00272, CACGENE14251, CACGENE05885, CACGENE27725, CACGENE01446, CACGENE21801, CACGENE22141

Identifier: CAROTENOID-PWY
Pathway class: Carotenoid Biosynthesis
Sub-pathways: violaxanthin, antheraxanthin and zeaxanthin interconversion; trans-lycopene biosynthesis II (oxygenic phototrophs and green sulfur bacteria); zeaxanthin biosynthesis
Linked pathways: geranylgeranyl diphosphate -> geranylgeranyl diphosphate biosynthesis; δ-carotene -> lactucaxanthin biosynthesis; trans-neoxanthin -> abscisic acid biosynthesis
Evidence in the reference record: computational

Summary (from the reference record of this pathway):
General information: Carotenoids with cyclic ends are integral constituents of plants, algae and cyanobacteria photosynthetic reaction centers. Animals, including humans, cannot synthesize carotenoids, although they are an essential source of retinoids and vitamin A. These isoprenoids pigments are lipid-soluble and are involved in a variety of functions including: protection against photooxidative stress through energy-dissipation of excess light absorbed by the antenna pigments; light-harvest for photosynthesis; the prominent lutein, as well as zeaxanthin, are involved in the reduction of cataract and macular degeneration; others are exploited as coloring agents in flowers and fruits to attract pollinators (and in industry as food colorant) and agents of seed dispersal; finally they are precursors for the plant growth hormone abscisic acid and vitamin A (for a succinct review of the applications of carotenoids, see [PMID 15012246]). Carotenoids are C40 isoprenoids which consist of eight isoprene units and can be divided in two major groups: carotene and xanthophylls. Carotenes are linear or cyclized hydrocarbons such as lycopene, α-carotene and β-carotene. Xanthophylls are oxygenated derivatives (epoxy, keto or hydroxyl groups) of carotenes; for example: lutein, zeaxanthin. The carotenoid composition varies from species to species; the concentration and composition of xanthophylls are affected by light intensity and the accumulation of specific carotenoids in fruit and flower chromoplasts is a highly, developmentally regulated process [PMID 12232210, 8485401]. Important carotenoids variations are observed during fruit ripening (for review, see [PMID 10205893]). Higher plant chloroplasts typically accumulate lutein, β-carotene, violaxanthin and neoxanthin in the thylakoid membrane-bound photosystems [PMID 1885603]. β-Carotene is generally found in the reaction center where it plays a critical photoprotective role by quenching triplet chlorophyll and singlet oxygen, and can undergo rapid degradation during photooxidation. Adjacent to the reaction centers, in the core complex proteins, β-carotene and lutein can be found [PMID 1885603, 8444169]. Finally, the surrounding antenna complexes contain xanthophylls (lutein, violaxanthin and neoxanthin) [PMID 1885603, 8444169]. In the chromoplasts of ripening fruits and flower petals, and in the chloroplasts of senescing leaves, the carotenoids are found in membranes or in oil bodies or other structures within the stroma. This pathway: The carotenoid pigments are synthesized in the plastids of plants where it is derived from the pathways of isoprenoid biosynthesis (for review, see [PMID 15012246]). More specifically, the first committed step of carotenoid biosynthesis is that of the formation of phytoene from geranylgeranyl diphosphate, obtained from the superpathway of geranylgeranyl diphosphate biosynthesis II (via MEP). This conversion is in fact a two-step reaction catalyzed by the enzyme phytoene synthase. Phytoene then undergoes a series of four desaturation reactions leading to the formation of all-trans-lycopene via all-trans phytofluene, all-trans-ζ-carotene, all-trans neurosporene. Although the desaturation steps use all-trans compounds in bacteria, plants accumulate small amounts of cis-carotenes indicative of additional cis-to-trans isomerization steps (see note below). An important branch-point in the biosynthesis of carotenoids lies in the cyclization of the linear, pink all-trans-lycopene into carotenes with all-β-, all-ε- or mixed β and ε rings. Carotenoids with two ε rings are, however, rarely observed in plants and algae, and, when detected, are usually found in trace amounts; lettuce is a rare example of plants known to accumulate substantial amounts of bicyclic ε ring carotenoids (see lactucaxanthin biosynthesis). The cyclization reaction are catalyzed by lycopene β- or ε-cyclases. These cyclases all share an amino acid sequence signature that is conserved in those enzymes and binds dinucleotides such as FAD and NADP [PMID 8837512], but otherwise share little resemblance. The formation of α-carotene from lycopene is likely to proceed by the addition of a β-ring to δ-carotene. The alternative route (addition of an ε-ring to γ-carotene) appears unlikely as the ε-cyclase does not seem to be able to add a second ε ring to the monocyclic δ-carotene [PMID 8837512]. Finally, the carotenes are oxygenated in various ways (hydroxylation, epoxydation, de-epoxidation) to form xanthophylls which comprise most of the carotenoid pigments in the thylakoid membrane of plants. Hydroxylations play an important role in the oxygenation of carotenes and are catalyzed by hydroxylases acting specifically onto β or ε rings. It has been postulated that the regulation of ε-cyclase, possibly through control of gene expression, determines xanthophylls composition in leaves and other plant tissues, since its products (δ-carotene) is destined to the α-carotene branch [PMID 10205893]. In photosynthetic tissues, carotenoids generally occur as their stable trans configuration. For neoxanthin, however, it would appear that the 9'-cis isomer: 9'-cis-neoxanthin, is favored in photosynthetic tissues, while trans-neoxanthin preferentially accumulates in non-photosynthetic plant tissues or plants grown in the dark or under low light conditions [PMID 11029576]. It has been postulated that a Δ9'-neoxanthin isomerase may exist in spinach [PMID 10725601]; moreover, while both isomers were detected during the characterization of the tomato neoxanthin synthase, the authors deemed the isomerization unlikely to be due to the activity of the enzyme per se [PMID 11029576]. Important note on cis-to-trans isomerization for plants carotenoid biosynthesis: The carotenoid biosynthesis pathway is shown here with all its compounds in their trans configuration. Recent data suggests, however, that carotenoid biosynthesis in plants proceeds via the cis-to-trans isomerization of various carotenes during the desaturation process [PMID 11884678, 11884677, 15557094]. A number of plant enzyme with carotenoid isomerase activity have been described that can catalyze various cis-to-trans isomerization reactions exemplified by: prolycopene => all-trans-lycopene.
